Glycogen biosynthesis in Mannheimia varigena USDA-ARS-USMARC-1296

Class: Glycan biosynthesis. Proteins placed by automatic annotation (unreviewed entries).

Member: glucose-1-phosphate adenylyltransferase (EC 2.7.7.27). Genes: glgC (X808_7700, W0QDJ3)
  alpha-D-glucose 1-phosphate + ATP + H(+) = ADP-alpha-D-glucose + diphosphate [RHEA:12120]
Member: starch synthase (EC 2.4.1.21). Genes: glgA (X808_7710, W0Q8U8)
  [(1->4)-alpha-D-glucosyl](n) + ADP-alpha-D-glucose = [(1->4)-alpha-D-glucosyl](n+1) + ADP + H(+) [RHEA:18189]
Other members. Genes: glgB (X808_7680, W0Q9U3)
